Organism: Lates calcarifer. Proteins placed by automatic annotation (unreviewed entries).

Member: triacylglycerol lipase (EC 3.1.1.3); hormone-sensitive lipase (EC 3.1.1.79). Genes: lipeb (A0A4W6BI32)
  a triacylglycerol + H2O = a diacylglycerol + a fatty acid + H(+) [RHEA:12044]
  1-(9Z-octadecenoyl)-glycerol + H2O = glycerol + (9Z)-octadecenoate + H(+) [RHEA:38487]
  1,2,3-tri-(9Z-octadecenoyl)-glycerol + H2O = di-(9Z)-octadecenoylglycerol + (9Z)-octadecenoate + H(+) [RHEA:38575]
  1,2-di-(9Z-octadecenoyl)-glycerol + (9Z)-octadecenoate + H(+) = 1,2,3-tri-(9Z-octadecenoyl)-glycerol + H2O [RHEA:38379]
  2-(9Z-octadecenoyl)-glycerol + H2O = glycerol + (9Z)-octadecenoate + H(+) [RHEA:38491]
  2-(5Z,8Z,11Z,14Z-eicosatetraenoyl)-glycerol + H2O = glycerol + (5Z,8Z,11Z,14Z)-eicosatetraenoate + H(+) [RHEA:26132]
  1,2-di-(9Z-octadecenoyl)-glycerol + H2O = (9Z-octadecenoyl)-glycerol + (9Z)-octadecenoate + H(+) [RHEA:38455]
  a monoacylglycerol + H2O = glycerol + a fatty acid + H(+) [RHEA:15245]
  1,3-di-(9Z-octadecenoyl)-glycerol + H2O = 1-(9Z-octadecenoyl)-glycerol + (9Z)-octadecenoate + H(+) [RHEA:39939]
  cholesteryl (9Z-octadecenoate) + H2O = cholesterol + (9Z)-octadecenoate + H(+) [RHEA:33875]
  1-O-hexadecyl-2-acetyl-sn-glycerol + H2O = 1-O-hexadecyl-sn-glycerol + acetate + H(+) [RHEA:38563]
  1,2-di-(9Z-octadecenoyl)-sn-glycerol + H2O = (9Z-octadecenoyl)-glycerol + (9Z)-octadecenoate + H(+) [RHEA:39935]
  2,3-di-(9Z)-octadecenoyl-sn-glycerol + H2O = 2-(9Z-octadecenoyl)-glycerol + (9Z)-octadecenoate + H(+) [RHEA:38383]
  1,2-di-(9Z-octadecenoyl)-glycerol + H2O = 2-(9Z-octadecenoyl)-glycerol + (9Z)-octadecenoate + H(+) [RHEA:38659]
  all-trans-retinyl hexadecanoate + H2O = all-trans-retinol + hexadecanoate + H(+) [RHEA:13933]
  a diacylglycerol + H2O = a monoacylglycerol + a fatty acid + H(+) [RHEA:32731]
Member: triacylglycerol lipase (EC 3.1.1.3); hormone-sensitive lipase (EC 3.1.1.79). Genes: LIPE (A0A4W6EFN3)
  a triacylglycerol + H2O = a diacylglycerol + a fatty acid + H(+) [RHEA:12044]
  1-(9Z-octadecenoyl)-glycerol + H2O = glycerol + (9Z)-octadecenoate + H(+) [RHEA:38487]
  1,2,3-tri-(9Z-octadecenoyl)-glycerol + H2O = di-(9Z)-octadecenoylglycerol + (9Z)-octadecenoate + H(+) [RHEA:38575]
  2-(9Z-octadecenoyl)-glycerol + H2O = glycerol + (9Z)-octadecenoate + H(+) [RHEA:38491]
  1,2-di-(9Z-octadecenoyl)-glycerol + (9Z)-octadecenoate + H(+) = 1,2,3-tri-(9Z-octadecenoyl)-glycerol + H2O [RHEA:38379]
  2-(5Z,8Z,11Z,14Z-eicosatetraenoyl)-glycerol + H2O = glycerol + (5Z,8Z,11Z,14Z)-eicosatetraenoate + H(+) [RHEA:26132]
  1,2-di-(9Z-octadecenoyl)-glycerol + H2O = (9Z-octadecenoyl)-glycerol + (9Z)-octadecenoate + H(+) [RHEA:38455]
  cholesteryl (9Z-octadecenoate) + H2O = cholesterol + (9Z)-octadecenoate + H(+) [RHEA:33875]
  2,3-di-(9Z)-octadecenoyl-sn-glycerol + H2O = 2-(9Z-octadecenoyl)-glycerol + (9Z)-octadecenoate + H(+) [RHEA:38383]
  1,2-di-(9Z-octadecenoyl)-glycerol + H2O = 2-(9Z-octadecenoyl)-glycerol + (9Z)-octadecenoate + H(+) [RHEA:38659]
  a monoacylglycerol + H2O = glycerol + a fatty acid + H(+) [RHEA:15245]
  1-O-hexadecyl-2-acetyl-sn-glycerol + H2O = 1-O-hexadecyl-sn-glycerol + acetate + H(+) [RHEA:38563]
  1,3-di-(9Z-octadecenoyl)-glycerol + H2O = 1-(9Z-octadecenoyl)-glycerol + (9Z)-octadecenoate + H(+) [RHEA:39939]
  1,2-di-(9Z-octadecenoyl)-sn-glycerol + H2O = (9Z-octadecenoyl)-glycerol + (9Z)-octadecenoate + H(+) [RHEA:39935]
  a diacylglycerol + H2O = a monoacylglycerol + a fatty acid + H(+) [RHEA:32731]
  all-trans-retinyl hexadecanoate + H2O = all-trans-retinol + hexadecanoate + H(+) [RHEA:13933]
Member: triacylglycerol lipase (EC 3.1.1.3); hormone-sensitive lipase (EC 3.1.1.79). Genes: lipeb (A0A4W6BM51)
  a triacylglycerol + H2O = a diacylglycerol + a fatty acid + H(+) [RHEA:12044]
  1-(9Z-octadecenoyl)-glycerol + H2O = glycerol + (9Z)-octadecenoate + H(+) [RHEA:38487]
  1,2,3-tri-(9Z-octadecenoyl)-glycerol + H2O = di-(9Z)-octadecenoylglycerol + (9Z)-octadecenoate + H(+) [RHEA:38575]
  2-(9Z-octadecenoyl)-glycerol + H2O = glycerol + (9Z)-octadecenoate + H(+) [RHEA:38491]
  1,2-di-(9Z-octadecenoyl)-glycerol + (9Z)-octadecenoate + H(+) = 1,2,3-tri-(9Z-octadecenoyl)-glycerol + H2O [RHEA:38379]
  2-(5Z,8Z,11Z,14Z-eicosatetraenoyl)-glycerol + H2O = glycerol + (5Z,8Z,11Z,14Z)-eicosatetraenoate + H(+) [RHEA:26132]
  1,3-di-(9Z-octadecenoyl)-glycerol + H2O = 1-(9Z-octadecenoyl)-glycerol + (9Z)-octadecenoate + H(+) [RHEA:39939]
  a monoacylglycerol + H2O = glycerol + a fatty acid + H(+) [RHEA:15245]
  1,2-di-(9Z-octadecenoyl)-sn-glycerol + H2O = (9Z-octadecenoyl)-glycerol + (9Z)-octadecenoate + H(+) [RHEA:39935]
  1-O-hexadecyl-2-acetyl-sn-glycerol + H2O = 1-O-hexadecyl-sn-glycerol + acetate + H(+) [RHEA:38563]
  2,3-di-(9Z)-octadecenoyl-sn-glycerol + H2O = 2-(9Z-octadecenoyl)-glycerol + (9Z)-octadecenoate + H(+) [RHEA:38383]
  1,2-di-(9Z-octadecenoyl)-glycerol + H2O = 2-(9Z-octadecenoyl)-glycerol + (9Z)-octadecenoate + H(+) [RHEA:38659]
  cholesteryl (9Z-octadecenoate) + H2O = cholesterol + (9Z)-octadecenoate + H(+) [RHEA:33875]
  1,2-di-(9Z-octadecenoyl)-glycerol + H2O = (9Z-octadecenoyl)-glycerol + (9Z)-octadecenoate + H(+) [RHEA:38455]
  a diacylglycerol + H2O = a monoacylglycerol + a fatty acid + H(+) [RHEA:32731]
  all-trans-retinyl hexadecanoate + H2O = all-trans-retinol + hexadecanoate + H(+) [RHEA:13933]

Pathway: triacylglycerol degradation (glycerolipid metabolism) in Lates calcarifer.
